Organism: Glycocaulis alkaliphilus 6B-8, genome GCF_004000605.1 (Alphaproteobacteria); 3 of 10 orthologous groups of one pathway present.

- AcoB, Pyruvate/2-oxoglutarate/acetoin dehydrogenase complex, dehydrogenase (E1) component, beta subunit (COG0022; EC 1.2.4.1): X907_RS04600 (WP_179951440.1, 338 aa), X907_RS08580 (WP_127567080.1, 472 aa)
- AceF, Pyruvate/2-oxoglutarate dehydrogenase complex, dihydrolipoamide acyltransferase (E2) component (COG0508; EC 2.3.1.12): X907_RS04605 (WP_127565854.1, 449 aa), X907_RS08570 (WP_127567076.1, 454 aa), X907_RS08580 (WP_127567080.1, 472 aa), X907_RS13810 (WP_127568980.1, 505 aa)
- AcoA, TPP-dependent pyruvate or acetoin dehydrogenase subunit alpha (COG1071; EC 1.2.4.1): X907_RS04595 (WP_127565853.1, 409 aa), X907_RS08590 (WP_127567084.1, 342 aa)
Not found in this genome: PorA (COG0674), PorB (COG1013), PorG (COG1014), PorD (COG1144), PflD (COG1882), AceE (COG2609), PDC1 (COG3961)

Pathway or system: Pyruvate oxidation.
